# Cell wall organisation > pectin > homogalacturonan > biosynthesis > GAUT1:GAUT7 galacturonosyltransferase heterodimer > component GAUT7

Organism: Miscanthus sinensis
Source: MapMan bin assignment (PLAZA 5.0)

Genes assigned to this bin (7):
- Misin15G010200
- Misin14G021800
- Misin01G365400
- Misin02G341400
- Misin04G397800
- Misin04G397200
- Misin17G169400

Identifier: 21.3.1.1.1.2
Parent bin: Cell wall organisation > pectin > homogalacturonan > biosynthesis > GAUT1:GAUT7 galacturonosyltransferase heterodimer
